AGORA2 Klebsiella oxytoca CAV1335: Ubiquinone and other terpenoid-quinone biosynthesis
Organism: Klebsiella oxytoca CAV1335
22 reactions and 17 genes.
Reactions are grouped by the subsystem they have in other AGORA2 strains.

1. oxidoreductase, EC 1.14.13.-
   2-Octaprenyl-3-methyl-6-methoxy-1,4-benzoquinone + NADPH + O2 → H2O + NADP+ + 2-Octaprenyl-3-methyl-5-hydroxy-6-methoxy-1,4-benzoquinone  (cytoplasm)
   Genes: Klebsiella_oxytoca_CAV1335__.RAST.CDS.1784

2. 3-demethylubiquinone-9 3-o-methyltransferase, EC 2.1.1.64
   S-Adenosyl-L-methionine + 2-Octaprenyl-3-methyl-5-hydroxy-6-methoxy-1,4-benzoquinone ⇌ S-Adenosyl-L-homocysteine + Ubiquinone-8  (cytoplasm)
   Genes: Klebsiella_oxytoca_CAV1335__.RAST.CDS.5373

3. Chorismate pyruvate lyase, EC 4.1.3.40
   chorismate → 4-hydroxybenzoate + Pyruvate  (cytoplasm)
   Genes: Klebsiella_oxytoca_CAV1335__.RAST.CDS.3175

4. Hydroxybenzoate octaprenyltransferase, EC 2.5.1.39
   4-hydroxybenzoate + all-trans-Octaprenyl diphosphate → 3-Octaprenyl-4-hydroxybenzoate + Diphosphate  (cytoplasm)
   Genes: Klebsiella_oxytoca_CAV1335__.RAST.CDS.3174

5. Octaprenyl-hydroxybenzoate decarboxylase, EC 4.1.1.-
   3-Octaprenyl-4-hydroxybenzoate + H+ → 2-Octaprenylphenol + CO2  (cytoplasm)
   Genes: Klebsiella_oxytoca_CAV1335__.RAST.CDS.3266 or Klebsiella_oxytoca_CAV1335__.RAST.CDS.4790 or Klebsiella_oxytoca_CAV1335__.RAST.CDS.4519 or Klebsiella_oxytoca_CAV1335__.RAST.CDS.5290

6. R04987, EC 1.14.13.-
   2-Octaprenylphenol + H+ + NADPH + O2 → 2-Octaprenyl-6-hydroxyphenol + H2O + NADP+  (cytoplasm)
   Genes: Klebsiella_oxytoca_CAV1335__.RAST.CDS.3272

7. 2-octaprenyl-6-hydroxyphenol methylase, EC 2.1.1.222, 2.1.1.64
   2-Octaprenyl-6-hydroxyphenol + S-Adenosyl-L-methionine → 2-Octaprenyl-6-methoxyphenol + S-Adenosyl-L-homocysteine + H+  (cytoplasm)
   Genes: Klebsiella_oxytoca_CAV1335__.RAST.CDS.5373

8. 2-octaprenyl-6-methoxyphenol hydroxylase, EC 1.14.13.-
   2-Octaprenyl-6-methoxyphenol + O2 → 2-Octaprenyl-6-methoxy-1,4-benzoquinone + H2O  (cytoplasm)
   Genes: Klebsiella_oxytoca_CAV1335__.RAST.CDS.4495

9. 2-octaprenyl-6-methoxyphenol hydroxylase (anaerobic), EC 1.14.13.-
   2-Octaprenyl-6-methoxyphenol + 2 ATP + 3 H2O + NAD+ → 2-Octaprenyl-6-methoxy-1,4-benzoquinol + 2 ADP + 3 H+ + NADH + 2 phosphate  (cytoplasm)

10. 2-Octaprenyl-6-methoxy-benzoquinol methylase, EC 2.1.1.201
   2-Octaprenyl-6-methoxy-1,4-benzoquinol + S-Adenosyl-L-methionine → 2-Octaprenyl-3-methyl-6-methoxy- 1,4-benzoquinol + S-Adenosyl-L-homocysteine + H+  (cytoplasm)

11. 2-Octaprenyl-3-methyl-6-methoxy-1,4-benzoquinol hydroxylase (anaerobic), EC 1.14.13.-
   2-Octaprenyl-3-methyl-6-methoxy- 1,4-benzoquinol + 2 ATP + 3 H2O + NAD+ → 2-Octaprenyl-3-methyl-5-hydroxy-6-methoxy-1,4-benzoquinol + 2 ADP + 3 H+ + NADH + 2 phosphate  (cytoplasm)

12. 3-Dimethylubiquinonol 3-methyltransferase, EC 2.1.1.64
   2-Octaprenyl-3-methyl-5-hydroxy-6-methoxy-1,4-benzoquinol + S-Adenosyl-L-methionine → S-Adenosyl-L-homocysteine + H+ + Ubiquinol-8  (cytoplasm)

13. 2-Octaprenylphenol hydroxylase (anaerobic)
   2-Octaprenylphenol + 2 ATP + 3 H2O + NAD+ → 2-Octaprenyl-6-hydroxyphenol + 2 ADP + 3 H+ + NADH + 2 phosphate  (cytoplasm)

14. isochorismate synthase, EC 5.4.99.6
   chorismate ⇌ Isochorismate  (cytoplasm)
   Genes: Klebsiella_oxytoca_CAV1335__.RAST.CDS.5344 or Klebsiella_oxytoca_CAV1335__.RAST.CDS.1867 or Klebsiella_oxytoca_CAV1335__.RAST.CDS.5344

15. 2-succinyl-5-enolpyruvyl-6-hydroxy-3-cyclohexene-1-carboxylic-acid synthase, EC 2.2.1.9
   2-Oxoglutarate + H+ + Isochorismate → 2-Succinyl-5-enolpyruvyl-6-hydroxy-3-cyclohexene-1-carboxylate + CO2  (cytoplasm)
   Genes: Klebsiella_oxytoca_CAV1335__.RAST.CDS.5345

16. 2-succinyl-6-hydroxy-2,4-cyclohexadiene-1-carboxylate synthase, EC 4.2.99.20
   2-Succinyl-5-enolpyruvyl-6-hydroxy-3-cyclohexene-1-carboxylate → 2-Succinyl-6-hydroxy-2,4-cyclohexadiene-1-carboxylate + Pyruvate  (cytoplasm)
   Genes: Klebsiella_oxytoca_CAV1335__.RAST.CDS.5346

17. O-succinylbenzoate-CoA synthase, EC 4.2.1.-
   2-Succinyl-6-hydroxy-2,4-cyclohexadiene-1-carboxylate → H2O + o-Succinylbenzoate  (cytoplasm)
   Genes: Klebsiella_oxytoca_CAV1335__.RAST.CDS.5348

18. o-succinylbenzoate-CoA ligase, EC 6.2.1.26
   ATP + CoA + o-Succinylbenzoate → AMP + Diphosphate + O-Succinylbenzoyl-CoA  (cytoplasm)
   Genes: Klebsiella_oxytoca_CAV1335__.RAST.CDS.5349

19. 1,4-dihydroxy-2-naphthoyl-CoA synthase
   H+ + O-Succinylbenzoyl-CoA → 1,4-Dihydroxy-2-naphthoyl-CoA + H2O  (cytoplasm)
   Genes: Klebsiella_oxytoca_CAV1335__.RAST.CDS.5347

20. naphthoate synthase, EC 4.1.3.36
   O-Succinylbenzoyl-CoA → CoA + 1,4-Dihydroxy-2-naphthoate  (cytoplasm)
   Genes: Klebsiella_oxytoca_CAV1335__.RAST.CDS.5347

21. 1,4-dihydroxy-2-naphthoate octaprenyltransferase, EC 2.5.1.74
   1,4-Dihydroxy-2-naphthoate + H+ + all-trans-Octaprenyl diphosphate → 2-Demethylmenaquinol 8 + CO2 + Diphosphate  (cytoplasm)

22. S-adenosylmethione:2-demthylmenaquinole methyltransferase (menaquinone 8), EC 2.1.1.163
   2-Demethylmenaquinol 8 + S-Adenosyl-L-methionine → S-Adenosyl-L-homocysteine + H+ + Menaquinol 8  (cytoplasm)

Genes: Klebsiella_oxytoca_CAV1335__.RAST.CDS.1784, Klebsiella_oxytoca_CAV1335__.RAST.CDS.4495, Klebsiella_oxytoca_CAV1335__.RAST.CDS.3175, Klebsiella_oxytoca_CAV1335__.RAST.CDS.5347, Klebsiella_oxytoca_CAV1335__.RAST.CDS.5373, Klebsiella_oxytoca_CAV1335__.RAST.CDS.3174, Klebsiella_oxytoca_CAV1335__.RAST.CDS.5344, Klebsiella_oxytoca_CAV1335__.RAST.CDS.1867, Klebsiella_oxytoca_CAV1335__.RAST.CDS.3272, Klebsiella_oxytoca_CAV1335__.RAST.CDS.3266, Klebsiella_oxytoca_CAV1335__.RAST.CDS.4790, Klebsiella_oxytoca_CAV1335__.RAST.CDS.4519, Klebsiella_oxytoca_CAV1335__.RAST.CDS.5290, Klebsiella_oxytoca_CAV1335__.RAST.CDS.5345, Klebsiella_oxytoca_CAV1335__.RAST.CDS.5346, Klebsiella_oxytoca_CAV1335__.RAST.CDS.5349, Klebsiella_oxytoca_CAV1335__.RAST.CDS.5348